A KEGG organism pathway
Organism: Periplaneta americana (American cockroach) (Eukaryotes > Animals > Insects > other Insecta)
The steps and any description are KEGG's general ones. This genome's genes are matched to them by orthology.

Reactions
- 1-Methylxanthine => 1-Methyluric acid. 1-Methylxanthine + H2O + Oxygen <=> 1-Methyluric acid + Hydrogen peroxide (R07942, EC 1.17.3.2). Catalysed by xanthine dehydrogenase/oxidase: 138700323, 138700325, 138707855, 138707859, 138708125.
- 1,3,7-Trimethyluric acid => 3,6,8-Trimethylallantoin. 1,3,7-Trimethyluric acid + Oxygen + 2 H2O <=> 3,6,8-Trimethylallantoin + CO2 + Hydrogen peroxide (R07981, EC 1.7.3.3). Catalysed by urate oxidase: Uro (138703502).
- 1,7-Dimethylxanthine => 1,7-Dimethyluric acid. 1,7-Dimethylxanthine + Oxygen + H2O <=> 1,7-Dimethyluric acid + Hydrogen peroxide (R07977, EC 1.17.3.2). Catalysed by xanthine dehydrogenase/oxidase: 138700323, 138700325, 138707855, 138707859, 138708125.
- Theobromine => 3,7-Dimethyluric acid. Theobromine + H2O + Oxygen <=> 3,7-Dimethyluric acid + Hydrogen peroxide (R07978, EC 1.17.3.2). Catalysed by xanthine dehydrogenase/oxidase: 138700323, 138700325, 138707855, 138707859, 138708125.
- 7-Methylxanthine => 7-Methyluric acid. 7-Methylxanthine + Oxygen + H2O <=> 7-Methyluric acid + Hydrogen peroxide (R07979, EC 1.17.3.2). Catalysed by xanthine dehydrogenase/oxidase: 138700323, 138700325, 138707855, 138707859, 138708125.

This pathway is Caffeine metabolism - Periplaneta americana (American cockroach).
KEGG pathway pame00232
Class: Metabolism > Biosynthesis of other secondary metabolites
